L-tryptophan degradation via kynurenine pathway in Pannonibacter tanglangensis

Class: Amino-acid degradation. Proteins placed by automatic annotation (unreviewed entries).

Sub-pathway: L-kynurenine from L-tryptophan
Step 1 of 2: tryptophan 2,3-dioxygenase (EC 1.13.11.11). Genes: kynA (GWI72_12725, A0A7X5F5E2)
  L-tryptophan + O2 = N-formyl-L-kynurenine [RHEA:24536]
Step 2 of 2: arylformamidase (EC 3.5.1.9). Genes: kynB (GWI72_12740, A0A7X5F3N2)
  N-formyl-L-kynurenine + H2O = L-kynurenine + formate + H(+) [RHEA:13009]
